Pentose phosphate pathway in Ascochyta lentis

Class: Carbohydrate degradation. Proteins placed by automatic annotation (unreviewed entries).

Sub-pathway: D-ribose 5-phosphate from D-ribulose 5-phosphate (non-oxidative stage)
Step 1 of 1: ribose-5-phosphate isomerase (EC 5.3.1.6). Genes: EKO04_007315 (A0A8H7J349)
  aldehydo-D-ribose 5-phosphate = D-ribulose 5-phosphate [RHEA:14657]

Sub-pathway: D-glyceraldehyde 3-phosphate and beta-D-fructose 6-phosphate from D-ribose 5-phosphate and D-xylulose 5-phosphate (non-oxidative stage)
Step 2 of 3: transaldolase (EC 2.2.1.2). Genes: EKO04_005733 (A0A8H7J6R3)
  D-sedoheptulose 7-phosphate + D-glyceraldehyde 3-phosphate = D-erythrose 4-phosphate + beta-D-fructose 6-phosphate [RHEA:17053]

Sub-pathway: D-ribulose 5-phosphate from D-glucose 6-phosphate (oxidative stage)
Step 1 of 3: glucose-6-phosphate dehydrogenase (NADP(+)) (EC 1.1.1.49); glucose-6-phosphate dehydrogenase [NAD(P)(+)] (EC 1.1.1.363). Genes: EKO04_006807 (A0A8H7J3X9)
  D-glucose 6-phosphate + NADP(+) = 6-phospho-D-glucono-1,5-lactone + NADPH + H(+) [RHEA:15841]
Step 2 of 3: 6-phosphogluconolactonase (EC 3.1.1.31). Genes: EKO04_002880 (A0A8H7MM21)
  6-phospho-D-glucono-1,5-lactone + H2O = 6-phospho-D-gluconate + H(+) [RHEA:12556]
Step 3 of 3: phosphogluconate dehydrogenase (NADP(+)-dependent, decarboxylating) (EC 1.1.1.44). Genes: EKO04_011280 (A0A8H7IWM1), EKO04_005260 (A0A8H7J4H8)
  6-phospho-D-gluconate + NADP(+) = D-ribulose 5-phosphate + CO2 + NADPH [RHEA:10116]

Sub-pathway: D-xylulose 5-phosphate from D-ribulose 5-phosphate (non-oxidative stage)
Step 1 of 1: ribulose-phosphate 3-epimerase (EC 5.1.3.1). Genes: EKO04_002651 (A0A8H7MLH8)
  D-ribulose 5-phosphate = D-xylulose 5-phosphate [RHEA:13677]
